AMP biosynthesis via salvage pathway in Rickettsia massiliae MTU5

Class: Purine metabolism. Proteins placed by automatic annotation (unreviewed entries).

Sub-pathway: AMP from ADP
Step 1 of 1: adenylate kinase (EC 2.7.4.3). Genes: adk (RMA_1019, A8F2C6)
  AMP + ATP = 2 ADP [RHEA:12973]
